Ether lipid metabolism - Marinomonas pontica
KEGG pathway mpon00565
Organism: Marinomonas pontica (Prokaryotes > Bacteria > other Gammaproteobacteria > Marinomonas)
Genes are placed on KEGG's reference pathway by orthology. The organism may not use every step.
Only part of this genome's gene assignments is listed here.
Class: Metabolism > Lipid metabolism

## Reactions
* O-1-Alk-1-enyl-2-acyl-sn-glycero-3-phosphoethanolamine => 1-(1-Alkenyl)-sn-glycero-3-phosphoethanolamine. O-1-Alk-1-enyl-2-acyl-sn-glycero-3-phosphoethanolamine + H2O <=> 1-(1-Alkenyl)-sn-glycero-3-phosphoethanolamine + Carboxylate (R07379, EC 3.1.1.4). Catalysed by phospholipase A1/A2: MACH16_23300.
* 1-Radyl-2-acyl-sn-glycero-3-phosphocholine => 1-Organyl-2-lyso-sn-glycero-3-phosphocholine. 1-Radyl-2-acyl-sn-glycero-3-phosphocholine + H2O <=> 1-Organyl-2-lyso-sn-glycero-3-phosphocholine + Carboxylate (R07387, EC 3.1.1.4). Catalysed by phospholipase A1/A2: MACH16_23300.
